Pathway: Phenylalanine metabolism - Andreesenella acetica
KEGG pathway cace00360
Organism: Andreesenella acetica (Prokaryotes > Bacteria > Clostridia > Andreesenella)
Projected from a reference pathway through KEGG orthologs, so not all of it need apply to this organism.
Class: Metabolism > Amino acid metabolism

[Reactions]
4-Hydroxy-2-oxopentanoate => Acetaldehyde. Acetaldehyde + Pyruvate <=> 4-Hydroxy-2-oxopentanoate (R00750, EC 4.1.3.39). Catalysed by 4-hydroxy 2-oxovalerate aldolase: CACET_c06850.
Phenylacetic acid => Phenylacetyl-CoA. ATP + Phenylacetic acid + CoA <=> AMP + Diphosphate + Phenylacetyl-CoA (R02539, EC 6.2.1.30). Catalysed by phenylacetate-CoA ligase: paaK (CACET_c05480).
(3S)-3-Hydroxyadipyl-CoA => 3-Oxoadipyl-CoA. (3S)-3-Hydroxyadipyl-CoA + NAD+ <=> 3-Oxoadipyl-CoA + NADH + H+ (R06941, EC 1.1.1.157). Catalysed by 3-hydroxybutyryl-CoA dehydrogenase: hbd (CACET_c04280).
Phenylpyruvate <=> L-Phenylalanine. L-Phenylalanine + 2-Oxoglutarate <=> Phenylpyruvate + L-Glutamate (R00694, EC 2.6.1.1, 2.6.1.9). Catalysed by aspartate aminotransferase: aatB (CACET_c19430), aspB (CACET_c19630); histidinol-phosphate aminotransferase: hisC (CACET_c01810); aspartate aminotransferase: CACET_c34750.
L-Phenylalanine => 2-Phenylacetamide. L-Phenylalanine + Oxygen <=> 2-Phenylacetamide + CO2 (R00698, EC 1.11.1.21). Catalysed by catalase-peroxidase: katG (CACET_c30430).
Phenethylamine <=> Phenylacetaldehyde. Phenethylamine + Oxygen + H2O <=> Phenylacetaldehyde + Ammonia + Hydrogen peroxide (R02613, EC 1.4.3.4). Catalysed by monoamine oxidase: CACET_c22030.

[Compounds on the reference map, across all species]
Pyruvate; Acetyl-CoA; Succinate; L-Phenylalanine; L-Tyrosine; Acetaldehyde; Succinyl-CoA; Fumarate; Phenylpyruvate; trans-Cinnamate; Benzoyl-CoA; Phenylacetyl-CoA; 2-Hydroxy-2,4-pentadienoate; Phenylacetaldehyde; 4-Hydroxyphenylacetate; 3-(2-Hydroxyphenyl)propanoate; trans-2-Hydroxycinnamate; alpha-Oxo-benzeneacetic acid; 3-Oxoadipyl-CoA; D-Phenylalanine; 2-Phenylacetamide; 2-Hydroxy-3-phenylpropenoate; N-Acetyl-L-phenylalanine; 4-Hydroxy-2-oxopentanoate; 3-(2,3-Dihydroxyphenyl)propanoate; Phenylacetylglutamine; 2-Hydroxy-6-oxonona-2,4-diene-1,9-dioate; Phenethylamine; 3-Hydroxyphenylacetate; Phenylacetylglycine; Phenyllactate; Phenylpropanoate; 2-Hydroxyphenylacetate; Phenylethyl alcohol; 2,6-Dihydroxyphenylacetate; Phenylacetic acid; 3-(3-Hydroxyphenyl)propanoic acid; cis-3-(Carboxy-ethyl)-3,5-cyclo-hexadiene-1,2-diol; trans-3-Hydroxycinnamate; cis-3-(3-Carboxyethenyl)-3,5-cyclohexadiene-1,2-diol; trans-2,3-Dihydroxycinnamate; 2-Hydroxy-6-ketononatrienedioate; 5-Carboxy-2-pentenoyl-CoA; (3S)-3-Hydroxyadipyl-CoA; Phenylglyoxylyl-CoA; 3-Oxo-5,6-dehydrosuberyl-CoA; 3-Oxo-5,6-dehydrosuberyl-CoA semialdehyde; 2-Oxepin-2(3H)-ylideneacetyl-CoA; 2-(1,2-Epoxy-1,2-dihydrophenyl)acetyl-CoA; Polyporic acid

[Related pathways]
Glycolysis / Gluconeogenesis; Citrate cycle (TCA cycle); Tyrosine metabolism; Benzoate degradation; Phenylalanine, tyrosine and tryptophan biosynthesis
